Nutrient uptake > metal homeostasis > iron > long-distance iron transport
Chlamydomonas reinhardtii, MapMan bin assignment (PLAZA 5.0)

Identifier: 25.4.2.5
Parent bin: Nutrient uptake > metal homeostasis > iron
Child terms with annotated genes: Nutrient uptake > metal homeostasis > iron > long-distance iron transport > metal chelator nicotianamine transporter (TCR) (1)

Nutrient uptake > metal homeostasis > iron > long-distance iron transport > metal chelator nicotianamine transporter (TCR) (1):
CHLRE_16g656150v5
